MapMan bin: RNA processing > RNA modification > acetylation > adaptor protein
Species: Physcomitrium patens
Database: MapMan bin assignment (PLAZA 5.0)
Identifier: 16.5.9.2
Parent bin: RNA processing > RNA modification > acetylation

Genes assigned to this bin (1):
- LOC112279986 (uncharacterized LOC112279986)
